Organism: Ruegeria denitrificans. Proteins placed by automatic annotation (unreviewed entries).

Other members. Genes: acpP_1 (RUE5091_00843, A0A0P1I4H4)

Pathway: KDO(2)-lipid A biosynthesis (glycolipid biosynthesis) in Ruegeria denitrificans.
